N-acetylneuraminate degradation in Gracilibacillus orientalis

Class: Amino-sugar metabolism. Proteins placed by automatic annotation (unreviewed entries).

Sub-pathway: D-fructose 6-phosphate from N-acetylneuraminate
Step 5 of 5: glucosamine-6-phosphate deaminase (EC 3.5.99.6). Genes: nagB (SAMN04487943_101483, A0A1I4HM81)
  alpha-D-glucosamine 6-phosphate + H2O = beta-D-fructose 6-phosphate + NH4(+) [RHEA:12172]
